EMBL GEMs Streptomyces albus subsp albus NRRL B 1811: Amino Acid Metabolism
Organism: Streptomyces albus subsp albus NRRL B 1811
3 reactions and 5 genes.
The model file names no subsystems; reactions are grouped by the subsystem or pathway that their identifiers have in BiGG, VMH, KEGG or MetaCyc, so a group may be only a fragment of its pathway.

reaction | equation | compartment | EC | gene rule | PMID
ALAD_L: L-alanine dehydrogenase | L-Alanine + H2O + NAD+ → H+ + NADH + Ammonium + Pyruvate | cytosol | 1.4.1.1 | ald | -
PLPS: Pyridoxal-5-phosphate synthase | Glyceraldehyde 3-phosphate + L-Glutamine + Alpha-D-Ribose 5-phosphate → L-Glutamate + H+ + 3 H2O + Phosphate + Pyridoxal 5'-phosphate | cytosol | - | pdxT and WP_016467737.1 | -
ORNTAC: Ornithine transacetylase | N2-Acetyl-L-ornithine + L-Glutamate ⇌ N-Acetyl-L-glutamate + Ornithine | cytosol | 2.3.1.35 | WP_031174910.1 or NR995_RS11955 | -

Genes: ald, WP_031174910.1, NR995_RS11955, pdxT, WP_016467737.1